Pathway: Bacterial secretion system - Ochrobactrum sp. MT180101
KEGG pathway ocr03070
Organism: Ochrobactrum sp. MT180101 (Prokaryotes > Bacteria > Alphaproteobacteria > Ochrobactrum)
Derived from the reference map by orthology, which does not show that the pathway is active here.
Class: Environmental Information Processing > Membrane transport

[Genes]
  HGK82_04705: TolC family outer membrane protein [K12340]
  HGK82_23680: TolC family outer membrane protein [K12340]
  secDF (HGK82_04460): protein translocase subunit SecDF [K12257]
  secD (HGK82_07120): protein translocase subunit SecD [K12257]
  secE (HGK82_06195): preprotein translocase subunit SecE [K03073]
  secG (HGK82_05650): preprotein translocase subunit SecG [K03075]
  secY (HGK82_06025): preprotein translocase subunit SecY [K03076]
  yajC (HGK82_04455): preprotein translocase subunit YajC [K03210]
  yidC (HGK82_09230): membrane protein insertase YidC [K03217]
  secA (HGK82_10975): preprotein translocase subunit SecA [K03070; EC 7.4.2.8]
  ftsY (HGK82_11455): signal recognition particle-docking protein FtsY [K03110]
  secB (HGK82_11750): protein-export chaperone SecB [K03071]
  ffh (HGK82_10655): signal recognition particle protein [K03106; EC 3.6.5.4]
  HGK82_04415: twin-arginine translocase TatA/TatE family subunit [K03116]
  tatB (HGK82_04420): twin-arginine translocase subunit TatB [K03117]
  tatC (HGK82_04425): twin-arginine translocase subunit TatC [K03118]
  HGK82_16970: lytic transglycosylase domain-containing protein [K03194]
  HGK82_16975: TrbC/VirB2 family protein [K03197]
  HGK82_23750: TrbC/VirB2 family protein [K03197]
  HGK82_16980: type IV secretion system protein VirB3 [K03198]
  HGK82_23755: VirB3 family type IV secretion system protein [K03198]
  HGK82_17015: hypothetical protein [K03202]
  virB9 (HGK82_17025): P-type conjugative transfer protein VirB9 [K03204]
  HGK82_23785: TrbG/VirB9 family P-type conjugative transfer protein [K03204]
  HGK82_17010: type IV secretion system protein [K03201]
  HGK82_23775: type IV secretion system protein [K03201]
  HGK82_17020: virB8 family protein [K03203]
  HGK82_23780: type VI secretion protein [K03203]
  virB10 (HGK82_17030): type IV secretion system protein VirB10 [K03195]
  virB10 (HGK82_23790): type IV secretion system protein VirB10 [K03195]
  HGK82_16985: VirB4 family type IV secretion system protein [K03199; EC 7.4.2.8]
  HGK82_23760: VirB4 family type IV secretion/conjugal transfer ATPase [K03199; EC 7.4.2.8]
  virB11 (HGK82_17035): P-type DNA transfer ATPase VirB11 [K03196; EC 7.4.2.8]
  virB11 (HGK82_23795): P-type DNA transfer ATPase VirB11 [K03196; EC 7.4.2.8]
  traG (HGK82_17100): Ti-type conjugative transfer system protein TraG [K03205; EC 7.4.2.8]
  HGK82_23800: type IV secretory system conjugative DNA transfer family protein [K03205; EC 7.4.2.8]
  traG (HGK82_24855): Ti-type conjugative transfer system protein TraG [K03205; EC 7.4.2.8]
